NAD biosynthesis in Lutibacter profundi LP1

Genome GCF_001543325.1 (Bacteroidota); 7 of 9 orthologous groups present.

- NadB, Aspartate oxidase (COG0029; EC 1.4.3.16): Lupro_RS05955 (WP_068207286.1, 531 aa)
- NadA, Quinolinate synthase (COG0379; EC 2.5.1.72): Lupro_RS05950 (WP_068207283.1, 331 aa)
- NadC, Nicotinate-nucleotide pyrophosphorylase (COG0157; EC 2.4.2.19): Lupro_RS03470 (WP_068206296.1, 285 aa)
- NadD, Nicotinate mononucleotide adenylyltransferase (COG1057; EC 2.7.7.18): Lupro_RS09660 (WP_068209391.1, 192 aa)
- NadE, NAD+ synthase (COG0171; EC 6.3.1.5): Lupro_RS06555 (WP_169792338.1, 535 aa)
- PncC, Nicotinamide mononucleotide deamidase (COG1546; EC 3.5.1.42): Lupro_RS03840 (WP_068206433.1, 414 aa)
- NadR3, Ribosylnicotinamide kinase (COG3172; EC 2.7.1.22): Lupro_RS10580 (WP_068209895.1, 217 aa)
Not found in this genome: PncB (COG1488), NadR (COG1056)
